EMBL GEMs Capnocytophaga canis CcD38: Alanine and Aspartate Metabolism
Organism: Capnocytophaga canis CcD38
7 reactions and 8 genes.
The model file names no subsystems; reactions are grouped by the subsystem or pathway that their identifiers have in BiGG, VMH, KEGG or MetaCyc, so a group may be only a fragment of its pathway.

1. Alanine racemase (ALAR), EC 5.1.1.1
   L-Alanine <=> D-Alanine  (cytosol)
   Genes: alr

2. L-asparaginase (ASNNpp), EC 3.5.1.38
   L-Asparagine + H2O => L-Aspartate + Ammonium  (periplasm)
   Genes: WP_042344486.1 or WP_042345417.1

3. L-asparaginase (ASNN), EC 3.5.1.38
   L-Asparagine + H2O => L-Aspartate + Ammonium  (cytosol)
   Genes: WP_042343110.1 or WP_042344486.1 or WP_042345417.1

4. Asparagine synthase (glutamine-hydrolysing) (ASNS1), EC 6.3.5.4
   L-Aspartate + ATP + L-Glutamine + H2O => AMP + L-Asparagine + L-Glutamate + H+ + Diphosphate  (cytosol)
   Genes: WP_042345026.1

5. Aspartate transaminase (ASPTA), EC 2.6.1.1
   2-Oxoglutarate + L-Aspartate <=> L-Glutamate + Oxaloacetate  (cytosol)
   Genes: WP_042345091.1

6. Asparagine synthetase (ASNS2), EC 6.3.1.1
   L-Aspartate + ATP + Ammonium => AMP + L-Asparagine + H+ + Diphosphate  (cytosol)
   Genes: WP_042345388.1

7. L-aspartase (ASPT), EC 4.3.1.1
   L-Aspartate => Fumarate + Ammonium  (cytosol)
   Genes: WP_042343779.1